One subsystem of EMBL GEMs Methylacidiphilum fumariolicum SolV, a genome-scale metabolic model of Methylacidiphilum fumariolicum SolV: 11 reactions and 10 genes.
The model file names no subsystems; reactions are grouped by the subsystem or pathway that their identifiers have in BiGG, VMH, KEGG or MetaCyc, so a group may be only a fragment of its pathway.

- Nicotinamide adenine dinucleotide phosphate + Beta D glucose 6 phosphate → 6-phospho-D-glucono-1,5-lactone + H+ + Nicotinamide adenine dinucleotide phosphate - reduced in the cytosol. Beta-D-Glucose-6-phosphate NADP+ 1-oxoreductase (EC 1.1.1.49), encoded by WP_009059623.1.
- D-Glucose 6-phosphate + Nicotinamide adenine dinucleotide phosphate ⇌ 6-phospho-D-glucono-1,5-lactone + H+ + Nicotinamide adenine dinucleotide phosphate - reduced in the cytosol. Glucose 6-phosphate dehydrogenase (EC 1.1.1.49), encoded by WP_009058306.1 or WP_009059623.1.
- 6-phospho-D-glucono-1,5-lactone + H2O → 6-Phospho-D-gluconate + H+ in the cytosol. 6-phosphogluconolactonase (EC 3.1.1.31), encoded by WP_009059624.1.
- 6-Phospho-D-gluconate + Nicotinamide adenine dinucleotide phosphate → CO2 + Nicotinamide adenine dinucleotide phosphate - reduced + D-Ribulose 5-phosphate in the cytosol. Phosphogluconate dehydrogenase (EC 1.1.1.44), encoded by WP_009058226.1.
- D-Ribulose 5-phosphate ⇌ D-Xylulose 5-phosphate in the cytosol. Ribulose 5-phosphate 3-epimerase (EC 5.1.3.1), encoded by WP_009060760.1 or WP_009061159.1.
- Alpha-D-Ribose 5-phosphate + D-Xylulose 5-phosphate ⇌ Glyceraldehyde 3-phosphate + Sedoheptulose 7-phosphate in the cytosol. Transketolase (EC 2.2.1.1), encoded by WP_009060229.1.
- Glyceraldehyde 3-phosphate + Sedoheptulose 7-phosphate ⇌ D-Erythrose 4-phosphate + D-Fructose 6-phosphate in the cytosol. Transaldolase (EC 2.2.1.2), encoded by WP_009058566.1.
- Sedoheptulose 1,7-bisphosphate ⇌ Dihydroxyacetone phosphate + D-Erythrose 4-phosphate in the cytosol. Sedoheptulose 1,7-bisphosphate D-glyceraldehyde-3-phosphate-lyase (EC 4.1.2.13), no gene assigned.
- D-Erythrose 4-phosphate + D-Xylulose 5-phosphate ⇌ D-Fructose 6-phosphate + Glyceraldehyde 3-phosphate in the cytosol. Transketolase (EC 2.2.1.1), encoded by WP_009060229.1.
- ATP + Sedoheptulose 7-phosphate → ADP + H+ + Sedoheptulose 1,7-bisphosphate in the cytosol. Phosphofructokinase (s7p) (EC 2.7.1.11), encoded by WP_009061532.1.
- Alpha-D-Ribose 5-phosphate ⇌ D-Ribulose 5-phosphate in the cytosol. Ribose-5-phosphate isomerase (EC 5.3.1.6), encoded by WP_009058225.1.

Genes: WP_009059623.1, WP_009058306.1, WP_009058226.1, WP_009061532.1, WP_009059624.1, WP_009060760.1, WP_009061159.1, WP_009058225.1, WP_009058566.1, WP_009060229.1

Subsystem: Pentose phosphate pathway